Organism: Metarhizium brunneum. Proteins placed by automatic annotation (unreviewed entries).

Other members. Genes: dia4 (G6M90_00g008720, A0A7D5UQJ7), SES1 (G6M90_00g095520, A0A7D5V2P1)

Pathway: selenocysteinyl-tRNA(Sec) biosynthesis (aminoacyl-trna biosynthesis) in Metarhizium brunneum.
